IMP biosynthesis via salvage pathway in Nitratireductor basaltis

Class: Purine metabolism. Proteins placed by automatic annotation (unreviewed entries).

Sub-pathway: IMP from hypoxanthine
Step 1 of 1: hypoxanthine phosphoribosyltransferase (EC 2.4.2.8). Genes: EL18_03161 (A0A084U7H0)
  GMP + diphosphate = guanine + 5-phospho-alpha-D-ribose 1-diphosphate [RHEA:25424]
  IMP + diphosphate = hypoxanthine + 5-phospho-alpha-D-ribose 1-diphosphate [RHEA:17973]
